L-lysine biosynthesis via AAA pathway in Flavobacterium weaverense

Class: Amino-acid biosynthesis. Proteins placed by automatic annotation (unreviewed entries).

Sub-pathway: L-lysine from L-alpha-aminoadipate (fungal route)
Step 3 of 3: saccharopine dehydrogenase (NAD(+), L-lysine-forming) (EC 1.5.1.7). Genes: BC961_2923 (A0A3L9ZJW8)
  L-saccharopine + NAD(+) + H2O = L-lysine + 2-oxoglutarate + NADH + H(+) [RHEA:12440]
